# Chromatin organisation > DNA methylation > ROS1-mediated DNA demethylation > ROS1-recruitment complex

Organism: Marchantia polymorpha
Source: MapMan bin assignment (MapMan store resource 538)

Chromatin organisation > DNA methylation > ROS1-mediated DNA demethylation > ROS1-recruitment complex > component IDM2/IDM3 (1):
- mapoly0074s0062

Chromatin organisation > DNA methylation > ROS1-mediated DNA demethylation > ROS1-recruitment complex > transposon-derived factor HDP1 (1):
mapoly0015s0081

Identifier: 12.5.3.2
Parent bin: Chromatin organisation > DNA methylation > ROS1-mediated DNA demethylation
Child terms with annotated genes: Chromatin organisation > DNA methylation > ROS1-mediated DNA demethylation > ROS1-recruitment complex > component IDM2/IDM3 (1); Chromatin organisation > DNA methylation > ROS1-mediated DNA demethylation > ROS1-recruitment complex > transposon-derived factor HDP1 (1)
